Pathway: Tyrosine metabolism - Arcobacter cloacae
KEGG pathway aclo00350
Organism: Arcobacter cloacae (Prokaryotes > Bacteria > Campylobacterota > Arcobacter)
The steps and any description are KEGG's general ones. This genome's genes are matched to them by orthology.
Class: Metabolism > Amino acid metabolism

Reactions
* L-Tyrosine <=> 3-(4-Hydroxyphenyl)pyruvate. L-Tyrosine + 2-Oxoglutarate <=> 3-(4-Hydroxyphenyl)pyruvate + L-Glutamate (R00734, EC 2.6.1.1, 2.6.1.9). Catalysed by aspartate aminotransferase: aspB (ACLO_1011); histidinol-phosphate aminotransferase: hisC (ACLO_2418).
